Carbohydrate-active enzymes of one genome, by CAZy family (locus or protein name [GenBank protein]).
Glycoside Hydrolases (GH) in 48 proteins; GlycosylTransferases (GT) in 19 proteins; Carbohydrate Esterases (CE) in 2 proteins; Carbohydrate-Binding Modules (CBM) in 5 proteins

GH1
  ACQ1P6_11185 [XUH68071.1]
  ACQ1P6_02240 [XUH68514.1]
  ACQ1P6_03090 [XUH68673.1]
  ACQ1P6_03195 [XUH68694.1]
  ACQ1P6_06995 (LacG) [XUH67348.1]
  ACQ1P6_07135 [XUH67376.1]
  ACQ1P6_02220 [XUH68510.1]
  ACQ1P6_02135 [XUH68495.1]
  ACQ1P6_00800 [XUH68250.1]
  ACQ1P6_09880 [XUH67829.1]
  ACQ1P6_06225 [XUH67214.1]
  ACQ1P6_02980 (LacG) [XUH68651.1]
GH2
  ACQ1P6_02690 (UidA) [XUH68596.1]
  ACQ1P6_00490 [XUH68191.1]
GH3
  ACQ1P6_00475 [XUH68188.1]
  ACQ1P6_02735 [XUH68604.1]
  ACQ1P6_02740 [XUH68605.1]
GH13
  ACQ1P6_06950 (GtfA) [XUH67339.1]
  ACQ1P6_06945 (DexB) [XUH67338.1]
  ACQ1P6_03005 [XUH68656.1]
  ACQ1P6_09080 (TreC) [XUH67687.1]
  ACQ1P6_11085 (fragment) [XUH68057.1]
GH23
  ACQ1P6_08785 [XUH67634.1]
  ACQ1P6_03020 [XUH68659.1]
GH25
  ACQ1P6_00210 [XUH68136.1]
GH32
  ACQ1P6_10160 [XUH67879.1]
  ACQ1P6_06575 [XUH67275.1]
  ACQ1P6_10535 [XUH67953.1]
GH35
  ACQ1P6_06055 [XUH67186.1]
GH36
  ACQ1P6_07090 [XUH67367.1]
  ACQ1P6_06970 [XUH67343.1]
GH38
  ACQ1P6_03635 (MngB) [XUH68773.1]
GH43+CBM91
  ACQ1P6_00460 [XUH68185.1]
GH53+CBM61
  ACQ1P6_06980 [XUH67345.1]
GH73
  ACQ1P6_06675 [XUH67293.1]
  ACQ1P6_01400 [XUH68359.1]
  ACQ1P6_04665 [XUH68964.1]
GH77
  ACQ1P6_00885 (MalQ) [XUH68265.1]
GH78
  ACQ1P6_09985 [XUH67847.1]
  ACQ1P6_00375 [XUH68168.1]
  ACQ1P6_00445 [XUH68182.1]
  ACQ1P6_00470 [XUH68187.1]
GH79
  ACQ1P6_02725 [XUH68602.1]
GH106
  ACQ1P6_00425 [XUH68178.1]
GH140
  ACQ1P6_00415 [XUH68176.1]
GHnc
  ACQ1P6_08635 [XUH67606.1]
GT2
  ACQ1P6_03695 [XUH68784.1]
  ACQ1P6_00950 [XUH68275.1]
  ACQ1P6_00965 [XUH68278.1]
  ACQ1P6_00985 [XUH68282.1]
GT4
  ACQ1P6_11290 [XUH68090.1]
  ACQ1P6_11295 [XUH68091.1]
  ACQ1P6_00945 (Cps2T) [XUH69097.1]
  ACQ1P6_04730 (PelF) [XUH68977.1]
GT8
  ACQ1P6_03170 [XUH68689.1]
GT26
  ACQ1P6_03710 [XUH68787.1]
GT28
  ACQ1P6_05330 [XUH69090.1]
GT35
  ACQ1P6_00890 (GlgP) [XUH68266.1]
GT51
  ACQ1P6_05875 (Pbp1A) [XUH67150.1]
  ACQ1P6_07775 (Pbp1B) [XUH67496.1]
  ACQ1P6_07260 (Pbp2A) [XUH67399.1]
GT119
  ACQ1P6_00550 [XUH68201.1]
  ACQ1P6_00230 (FtsW) [XUH68140.1]
GT125
  ACQ1P6_05075 [XUH69041.1]
GT131
  ACQ1P6_03690 [XUH68783.1]
CE7
  ACQ1P6_07070 [XUH67363.1]
CE9
  ACQ1P6_06030 (NagA) [XUH67181.1]
CBM48+GH13
  ACQ1P6_00630 [XUH68216.1]
CBM50
  ACQ1P6_08630 [XUH67605.1]
CBM66+GH32+CBM66
  ACQ1P6_07350 [XUH67416.1]

Name of this entry: Streptococcus pasteurianus 205.